L-valine biosynthesis in Kibdelosporangium aridum

Class: Amino-acid biosynthesis. Proteins placed by automatic annotation (unreviewed entries).

Sub-pathway: L-valine from pyruvate
Step 1 of 4: acetolactate synthase (EC 2.2.1.6). Genes: SAMN05661093_06647 (A0A1Y5XZC6), SAMN05661093_06648 (A0A1Y5XZQ2)
  2 pyruvate + H(+) = (2S)-2-acetolactate + CO2 [RHEA:25249]
Step 2 of 4: ketol-acid reductoisomerase (NADP(+)) (EC 1.1.1.86); ketol-acid reductoisomerase [NAD(P)(+)] (EC 1.1.1.383). Genes: ilvC (SAMN05661093_06649, A0A1W2FH97)
  (2R)-2,3-dihydroxy-3-methylbutanoate + NADP(+) = (2S)-2-acetolactate + NADPH + H(+) [RHEA:22068]
  (2R,3R)-2,3-dihydroxy-3-methylpentanoate + NADP(+) = (S)-2-ethyl-2-hydroxy-3-oxobutanoate + NADPH + H(+) [RHEA:13493]
Step 3 of 4: dihydroxy-acid dehydratase (EC 4.2.1.9). Genes: ilvD (SAMN05661093_10614, A0A1W2FYL1), ilvD (SAMN05661093_06645, A0A1Y5XX83)
  (2R)-2,3-dihydroxy-3-methylbutanoate = 3-methyl-2-oxobutanoate + H2O [RHEA:24809]
  (2R,3R)-2,3-dihydroxy-3-methylpentanoate = (S)-3-methyl-2-oxopentanoate + H2O [RHEA:27694]
Step 4 of 4: branched-chain-amino-acid transaminase (EC 2.6.1.42). Genes: SAMN05661093_07843 (A0A1Y5Y0I1)
  L-valine + 2-oxoglutarate = 3-methyl-2-oxobutanoate + L-glutamate [RHEA:24813]
  L-leucine + 2-oxoglutarate = 4-methyl-2-oxopentanoate + L-glutamate [RHEA:18321]
  L-isoleucine + 2-oxoglutarate = (S)-3-methyl-2-oxopentanoate + L-glutamate [RHEA:24801]
